Glycosphingolipid biosynthesis - globo and isoglobo series - Bombus vosnesenskii (yellow-faced bumblebee)
KEGG pathway bvk00603
Organism: Bombus vosnesenskii (yellow-faced bumblebee) (Eukaryotes > Animals > Insects > Hymenoptera)
Projected from a reference pathway through KEGG orthologs, so not all of it need apply to this organism.
Class: Metabolism > Glycan biosynthesis and metabolism

[Reactions]
* Lactosylceramide => Globotriaosylceramide. UDP-D-galactose + Lactosylceramide <=> UDP + Globotriaosylceramide (R05960, EC 2.4.1.228). Catalysed by lactosylceramide 4-alpha-galactosyltransferase: 117233190.
* Globoside => Globotriaosylceramide. H2O + Globoside <=> N-Acetyl-D-galactosamine + Globotriaosylceramide (R05963, EC 3.2.1.52). Catalysed by hexosaminidase: 117230346, Hexo1 (117238219).
* Galactosylgloboside => Globo-H. GDP-L-fucose + Galactosylgloboside <=> GDP + Globo-H (R05968, EC 2.4.1.69). Catalysed by galactoside 2-L-fucosyltransferase 1/2: 117230790.
* Forssman antigen => Globoside. H2O + Forssman antigen <=> N-Acetyl-D-galactosamine + Globoside (R05966, EC 3.2.1.49). Catalysed by alpha-N-acetylgalactosaminidase: 117241661.
* Globoside => IV4-alpha-Gal-Gb4Cer. UDP-D-galactose + Globoside <=> UDP + IV4-alpha-Gal-Gb4Cer (R11376, EC 2.4.1.228). Catalysed by lactosylceramide 4-alpha-galactosyltransferase: 117233190.
* NORint => NOR2 antigen. UDP-D-galactose + NORint <=> UDP + NOR2 antigen (R11377, EC 2.4.1.228). Catalysed by lactosylceramide 4-alpha-galactosyltransferase: 117233190.
